Clusters of the STRING functional association network
Organism: Dickeya dadantii

Peptidoglycan metabolic process, and Cell division site: cueO (Blue copper oxidase cueO precursor); anmK (anhydro-N-acetylmuramic acid kinase); glmS (L-glutamine:D-fructose-6-phosphate aminotransferase); glmU (Glucosamine-1-phosphate N-acetyltransferase); glpG (Predicted intramembrane serine protease); mrcA (Penicillin-binding protein 1A (PBP1A)); mpl (UDP-N-acetylmuramate:L-alanyl-gamma-D-glutamyl- meso-diaminopimelate l); amiB (Protein involved in N-acetylmuramoyl-L-alanine amidase activity, pepti); mreB (Cell wall structural complex MreBCD, actin-like component MreB); murA (UDP-N-acetylglucosamine 1-carboxyvinyltransferase); elbB (Small RNA); mtgA (Biosynthetic peptidoglycan transglycosylase); ADM96554.1 (Putative exported protein); ftsI-2 (Penicillin binding protein, peptidoglycan synthetase); amiC (Protein involved in N-acetylmuramoyl-L-alanine amidase activity, pepti); zipA (Cell division protein involved in Z ring assembly); mccF (Protein involved in response to drug, microcin transport and evasion o); ftsE (Predicted transporter subunit: ATP-binding component of ABC superfamil); ftsX (Predicted transporter subunit: membrane component of ABC superfamily); envC (Protease with a role in cell division); ftsZ (GTP-binding tubulin-like cell division protein); yceG (Conserved protein); ycfH (Predicted metallodependent hydrolase); nagZ (beta-N-acetylglucosaminidase); glmM (Phosphomannomutase / Phosphoglucosamine mutase); dacB (Protein involved in serine-type carboxypeptidase activity, peptidoglyc); ftsA (Cell division protein); ftsQ (Membrane anchored protein involved in growth of wall at septum); murC (UDP-N-acetylmuramate:L-alanine ligase); murG (Undecaprenyl-PP-MurNAc-pentapeptide-UDPGlcNAc GlcNAc transferase); ftsW (Cell division membrane protein); murD (UDP-N-acetylmuramoyl-L-alanine:D-glutamate ligase); mraY (phospho-N-acetylmuramoyl-pentapeptide transferase); murF (UDP-N-acetylmuramoyl-tripeptide:D-alanyl-D- alanine ligase); murE (UDP-N-acetylmuramoyl-L-alanyl-D-glutamate:meso- diaminopimelate ligase); ftsI (Penicillin-binding protein 3); ftsL (Membrane bound cell division protein at septum containing leucine zipp); rsmH (16S rRNA m(4)C1402 methyltransferase); mraZ (Conserved protein); mrdA (Peptidoglycan synthetase, penicillin-binding protein 2); mrdB (Cell wall shape-determining protein); dacA (Protein involved in serine-type D-Ala-D-Ala carboxypeptidase activity,); ADM99984.1 (Glucosamine kinase GpsK); ADM99985.1 (Glucosamine kinase GpsK); yfhD (Lytic transglycosylase); yfeU (Glucokinase regulatory protein); dacC (Protein involved in serine-type D-Ala-D-Ala carboxypeptidase activity,); ftsB (Cell division protein); nagA (Protein involved in hydrolase activity, N-acetylglucosamine-6-phosphat); nagB (Glucosamine-6-phosphate deaminase); mltD (Membrane-bound lytic murein transglycosylase D); ADM98309.1 (Protein involved in (DEPRECATED) molecular function unknown and (DEPRE); murB (UDP-N-acetylenolpyruvoylglucosamine reductase, FAD-binding protein); mrcB (Penicillin-binding protein 1B (PBP1B)); ADM98310.1 (Cyanophycin synthetase)
Mog1/PsbP, alpha/beta/alpha sandwich, and Domain of unknown function DUF6531: rhsIA (Hypothetical protein); rhsA (Rhs-family protein); ADM97067.1 (Protein involved in (DEPRECATED) molecular function unknown and (DEPRE); ADM99132.1 (Protein involved in (DEPRECATED) molecular function unknown and (DEPRE); rhsB (Rhs-family protein); rhsIB (Hypothetical protein)
Mixed, incl. Peptidoglycan biosynthesis, and Cell division site: cueO (Blue copper oxidase cueO precursor); glpG (Predicted intramembrane serine protease); mrcA (Penicillin-binding protein 1A (PBP1A)); amiB (Protein involved in N-acetylmuramoyl-L-alanine amidase activity, pepti); mreB (Cell wall structural complex MreBCD, actin-like component MreB); murA (UDP-N-acetylglucosamine 1-carboxyvinyltransferase); elbB (Small RNA); mtgA (Biosynthetic peptidoglycan transglycosylase); ADM96554.1 (Putative exported protein); ftsI-2 (Penicillin binding protein, peptidoglycan synthetase); amiC (Protein involved in N-acetylmuramoyl-L-alanine amidase activity, pepti); zipA (Cell division protein involved in Z ring assembly); ftsE (Predicted transporter subunit: ATP-binding component of ABC superfamil); ftsX (Predicted transporter subunit: membrane component of ABC superfamily); envC (Protease with a role in cell division); ftsZ (GTP-binding tubulin-like cell division protein); yceG (Conserved protein); ycfH (Predicted metallodependent hydrolase); dacB (Protein involved in serine-type carboxypeptidase activity, peptidoglyc); ftsA (Cell division protein); ftsQ (Membrane anchored protein involved in growth of wall at septum); murC (UDP-N-acetylmuramate:L-alanine ligase); murG (Undecaprenyl-PP-MurNAc-pentapeptide-UDPGlcNAc GlcNAc transferase); ftsW (Cell division membrane protein); murD (UDP-N-acetylmuramoyl-L-alanine:D-glutamate ligase); mraY (phospho-N-acetylmuramoyl-pentapeptide transferase); murF (UDP-N-acetylmuramoyl-tripeptide:D-alanyl-D- alanine ligase); murE (UDP-N-acetylmuramoyl-L-alanyl-D-glutamate:meso- diaminopimelate ligase); ftsI (Penicillin-binding protein 3); ftsL (Membrane bound cell division protein at septum containing leucine zipp); rsmH (16S rRNA m(4)C1402 methyltransferase); mraZ (Conserved protein); mrdA (Peptidoglycan synthetase, penicillin-binding protein 2); mrdB (Cell wall shape-determining protein); dacA (Protein involved in serine-type D-Ala-D-Ala carboxypeptidase activity,); yfhD (Lytic transglycosylase); dacC (Protein involved in serine-type D-Ala-D-Ala carboxypeptidase activity,); ftsB (Cell division protein); mltD (Membrane-bound lytic murein transglycosylase D); ADM98309.1 (Protein involved in (DEPRECATED) molecular function unknown and (DEPRE); murB (UDP-N-acetylenolpyruvoylglucosamine reductase, FAD-binding protein); mrcB (Penicillin-binding protein 1B (PBP1B)); ADM98310.1 (Cyanophycin synthetase)
RHS protein, and Toxin SymE-like: ADM97672.1 (Protein involved in (DEPRECATED) molecular function unknown and (DEPRE); ADM97671.1 (Putative membrane protein); ADM97670.1 (Protein involved in (DEPRECATED) molecular function unknown and (DEPRE); ADM97669.1 (Putative membrane protein); ADM97668.1 (Hypothetical protein)
Peptidoglycan biosynthesis, and Cell division site: glpG (Predicted intramembrane serine protease); mrcA (Penicillin-binding protein 1A (PBP1A)); amiB (Protein involved in N-acetylmuramoyl-L-alanine amidase activity, pepti); mreB (Cell wall structural complex MreBCD, actin-like component MreB); murA (UDP-N-acetylglucosamine 1-carboxyvinyltransferase); ftsI-2 (Penicillin binding protein, peptidoglycan synthetase); amiC (Protein involved in N-acetylmuramoyl-L-alanine amidase activity, pepti); zipA (Cell division protein involved in Z ring assembly); ftsE (Predicted transporter subunit: ATP-binding component of ABC superfamil); ftsX (Predicted transporter subunit: membrane component of ABC superfamily); envC (Protease with a role in cell division); ftsZ (GTP-binding tubulin-like cell division protein); yceG (Conserved protein); ycfH (Predicted metallodependent hydrolase); dacB (Protein involved in serine-type carboxypeptidase activity, peptidoglyc); ftsA (Cell division protein); ftsQ (Membrane anchored protein involved in growth of wall at septum); murC (UDP-N-acetylmuramate:L-alanine ligase); murG (Undecaprenyl-PP-MurNAc-pentapeptide-UDPGlcNAc GlcNAc transferase); ftsW (Cell division membrane protein); murD (UDP-N-acetylmuramoyl-L-alanine:D-glutamate ligase); mraY (phospho-N-acetylmuramoyl-pentapeptide transferase); murF (UDP-N-acetylmuramoyl-tripeptide:D-alanyl-D- alanine ligase); murE (UDP-N-acetylmuramoyl-L-alanyl-D-glutamate:meso- diaminopimelate ligase); ftsI (Penicillin-binding protein 3); ftsL (Membrane bound cell division protein at septum containing leucine zipp); rsmH (16S rRNA m(4)C1402 methyltransferase); mraZ (Conserved protein); mrdA (Peptidoglycan synthetase, penicillin-binding protein 2); mrdB (Cell wall shape-determining protein); dacA (Protein involved in serine-type D-Ala-D-Ala carboxypeptidase activity,); yfhD (Lytic transglycosylase); dacC (Protein involved in serine-type D-Ala-D-Ala carboxypeptidase activity,); ftsB (Cell division protein); mltD (Membrane-bound lytic murein transglycosylase D); murB (UDP-N-acetylenolpyruvoylglucosamine reductase, FAD-binding protein); mrcB (Penicillin-binding protein 1B (PBP1B))
Mixed, incl. Purine-cytosine permease, and Signaling receptor binding: ADM97129.1 (Acetyltransferase); ADM97130.1 (Protein involved in transcription factor activity, sequence-specific D); ADM97131.1 (Cytosine/purine/uracil/thiamine/allantoin permease family protein); ADM97134.1 (Integrase); ADM97135.1 (Secreted protein Hcp); ADM97136.1 (Protein involved in (DEPRECATED) molecular function unknown and (DEPRE)
Peptidoglycan biosynthesis, and Cell division site: mrcA (Penicillin-binding protein 1A (PBP1A)); mreB (Cell wall structural complex MreBCD, actin-like component MreB); murA (UDP-N-acetylglucosamine 1-carboxyvinyltransferase); ftsI-2 (Penicillin binding protein, peptidoglycan synthetase); zipA (Cell division protein involved in Z ring assembly); ftsZ (GTP-binding tubulin-like cell division protein); dacB (Protein involved in serine-type carboxypeptidase activity, peptidoglyc); ftsA (Cell division protein); ftsQ (Membrane anchored protein involved in growth of wall at septum); murC (UDP-N-acetylmuramate:L-alanine ligase); murG (Undecaprenyl-PP-MurNAc-pentapeptide-UDPGlcNAc GlcNAc transferase); ftsW (Cell division membrane protein); murD (UDP-N-acetylmuramoyl-L-alanine:D-glutamate ligase); mraY (phospho-N-acetylmuramoyl-pentapeptide transferase); murF (UDP-N-acetylmuramoyl-tripeptide:D-alanyl-D- alanine ligase); murE (UDP-N-acetylmuramoyl-L-alanyl-D-glutamate:meso- diaminopimelate ligase); ftsI (Penicillin-binding protein 3); ftsL (Membrane bound cell division protein at septum containing leucine zipp); rsmH (16S rRNA m(4)C1402 methyltransferase); mraZ (Conserved protein); mrdA (Peptidoglycan synthetase, penicillin-binding protein 2); mrdB (Cell wall shape-determining protein); dacA (Protein involved in serine-type D-Ala-D-Ala carboxypeptidase activity,); dacC (Protein involved in serine-type D-Ala-D-Ala carboxypeptidase activity,); ftsB (Cell division protein); murB (UDP-N-acetylenolpyruvoylglucosamine reductase, FAD-binding protein); mrcB (Penicillin-binding protein 1B (PBP1B))
Mixed, incl. DedA family, and PGBD superfamily: yghB (Conserved inner membrane protein); yabI (Conserved inner membrane protein); ADN00075.1 (Putative phage-related protein (hydroxase)); ADN00076.1 (Protein involved in (DEPRECATED) molecular function unknown and (DEPRE); ADN00077.1 (Protein involved in (DEPRECATED) molecular function unknown and (DEPRE); ADM96580.1 (Protein involved in (DEPRECATED) molecular function unknown and (DEPRE)
Mostly uncharacterized, incl. Taurine dioxygenase TauD-like superfamily, and Chitinase activity: ADM97035.1 (Protein involved in sequence-specific DNA binding and transcription); ADM97036.1 (Putative transposase); ADN00572.1 (Protein involved in (DEPRECATED) molecular function unknown and (DEPRE); ADN00571.1 (EF hand domain protein); ADN00570.1 (Putative transcriptional regulator); ADN00569.1 (Putative regulator for maltose metabolism); ADM98765.1 (Clavaminate synthase 1); ADM98773.1 (Protein involved in transporter activity and transport); ADM98772.1 (Protein involved in (DEPRECATED) molecular function unknown and (DEPRE); ADM98771.1 (Protein involved in (DEPRECATED) molecular function unknown and (DEPRE); ADM98774.1 (Protein involved in (DEPRECATED) molecular function unknown and (DEPRE)
Mixed, incl. Chitinase activity, and Winged helix-turn-helix DNA-binding: ADM97035.1 (Protein involved in sequence-specific DNA binding and transcription); ADM97036.1 (Putative transposase); ADN00572.1 (Protein involved in (DEPRECATED) molecular function unknown and (DEPRE); ADN00571.1 (EF hand domain protein); ADN00570.1 (Putative transcriptional regulator); ADN00569.1 (Putative regulator for maltose metabolism)
Peptidoglycan synthesis, and Cell division site: mreB (Cell wall structural complex MreBCD, actin-like component MreB); murA (UDP-N-acetylglucosamine 1-carboxyvinyltransferase); ftsI-2 (Penicillin binding protein, peptidoglycan synthetase); ftsZ (GTP-binding tubulin-like cell division protein); ftsA (Cell division protein); murC (UDP-N-acetylmuramate:L-alanine ligase); murG (Undecaprenyl-PP-MurNAc-pentapeptide-UDPGlcNAc GlcNAc transferase); ftsW (Cell division membrane protein); murD (UDP-N-acetylmuramoyl-L-alanine:D-glutamate ligase); mraY (phospho-N-acetylmuramoyl-pentapeptide transferase); murF (UDP-N-acetylmuramoyl-tripeptide:D-alanyl-D- alanine ligase); murE (UDP-N-acetylmuramoyl-L-alanyl-D-glutamate:meso- diaminopimelate ligase); ftsI (Penicillin-binding protein 3); rsmH (16S rRNA m(4)C1402 methyltransferase); mraZ (Conserved protein); mrdA (Peptidoglycan synthetase, penicillin-binding protein 2); mrdB (Cell wall shape-determining protein); murB (UDP-N-acetylenolpyruvoylglucosamine reductase, FAD-binding protein)
Mixed, incl. Taurine dioxygenase TauD-like superfamily, and Calcium ion binding: ADM98765.1 (Clavaminate synthase 1); ADM98773.1 (Protein involved in transporter activity and transport); ADM98772.1 (Protein involved in (DEPRECATED) molecular function unknown and (DEPRE); ADM98771.1 (Protein involved in (DEPRECATED) molecular function unknown and (DEPRE); ADM98774.1 (Protein involved in (DEPRECATED) molecular function unknown and (DEPRE)
Mur ligase, central, and Reproduction: ftsZ (GTP-binding tubulin-like cell division protein); ftsA (Cell division protein); murC (UDP-N-acetylmuramate:L-alanine ligase); murG (Undecaprenyl-PP-MurNAc-pentapeptide-UDPGlcNAc GlcNAc transferase); ftsW (Cell division membrane protein); murD (UDP-N-acetylmuramoyl-L-alanine:D-glutamate ligase); mraY (phospho-N-acetylmuramoyl-pentapeptide transferase); murF (UDP-N-acetylmuramoyl-tripeptide:D-alanyl-D- alanine ligase); murE (UDP-N-acetylmuramoyl-L-alanyl-D-glutamate:meso- diaminopimelate ligase); ftsI (Penicillin-binding protein 3); rsmH (16S rRNA m(4)C1402 methyltransferase); mraZ (Conserved protein)
Mixed, incl. Integrase/recombinase, N-terminal, and DNA-binding transcriptional activator AlpA: IS (IS, phage, Tn); ADM99732.1 (Integrase); ADM99731.1 (Protein involved in (DEPRECATED) molecular function unknown and (DEPRE); ADM99730.1 (Protein involved in (DEPRECATED) molecular function unknown and (DEPRE); ADM99729.1 (Protein involved in (DEPRECATED) molecular function unknown and (DEPRE); ADM99728.1 (Protein involved in (DEPRECATED) molecular function unknown and (DEPRE); ADM99727.1 (Putative regulatory protein); ADM99726.1 (Protein involved in (DEPRECATED) molecular function unknown and (DEPRE); ADM99725.1 (Putative prophage protein); ADM99724.1 (DNA primase traC); ADM99723.1 (Protein involved in (DEPRECATED) molecular function unknown and (DEPRE); ADM99722.1 (Protein involved in (DEPRECATED) molecular function unknown and (DEPRE); ADM96624.1 (Integrase); ADM96627.1 (Putative DNA-binding prophage protein); ADM96628.1 (Protein involved in transcription); ADM96629.1 (Putative prophage protein); ADM96630.1 (DNA primase); ADM96476.1 (Hypothetical transcriptional regulator ycjZ); ADM96477.1 (Transcriptional regulator); ADM96478.1 (Short-chain alcohol dehydrogenase); ADM96480.1 (Integrase); ADM96481.1 (Protein involved in (DEPRECATED) molecular function unknown and (DEPRE); ADM96482.1 (Putative DNA binding protein); ADM96485.1 (Protein involved in (DEPRECATED) molecular function unknown and (DEPRE); ADM96486.1 (DNA primase); ADM97009.1 (Very similar to the integrase of E. coli cryptic prophage CP4-57, and ); intA (Phage integrase); ADM98134.1 (Protein involved in (DEPRECATED) molecular function unknown and (DEPRE); ADM98133.1 (Protein involved in (DEPRECATED) molecular function unknown and (DEPRE); ADM98132.1 (Protein involved in (DEPRECATED) molecular function unknown and (DEPRE); ADM98131.1 (Protein involved in (DEPRECATED) molecular function unknown and (DEPRE); ADM98130.1 (Putative prophage protein); ADM98129.1 (Protein involved in (DEPRECATED) molecular function unknown and (DEPRE); ADM98128.1 (Protein involved in (DEPRECATED) molecular function unknown and (DEPRE); ADM98127.1 (DNA primase traC); ADM98126.1 (Protein involved in (DEPRECATED) molecular function unknown and (DEPRE); ADM98125.1 (Lysozyme); ADM98124.1 (Protein involved in (DEPRECATED) molecular function unknown and (DEPRE); ADM96771.1 (Integrase); ADM99148.1 (Protein involved in (DEPRECATED) molecular function unknown and (DEPRE); alpA (Protein involved in transcription and regulation of transcription, DNA); ADM99144.1 (Putative transcriptional regulator); ADM99143.1 (Putative transcriptional regulator); ADM99142.1 (Putative regulator for maltose metabolism); ADM99141.1 (Protein involved in (DEPRECATED) molecular function unknown and (DEPRE); ADM97226.1 (Integrase); ADM96483.1 (Protein involved in (DEPRECATED) molecular function unknown and (DEPRE); ADM96484.1 (Protein involved in (DEPRECATED) molecular function unknown and (DEPRE); ADM96761.1 (Integrase); ADM97755.1 (Protein involved in (DEPRECATED) molecular function unknown and (DEPRE); ADM99145.1 (Protein involved in (DEPRECATED) molecular function unknown and (DEPRE); ADM99146.1 (Protein involved in (DEPRECATED) molecular function unknown and (DEPRE)
Mixed, incl. Integrase/recombinase, N-terminal, and DNA-binding transcriptional activator AlpA: IS (IS, phage, Tn); ADM99732.1 (Integrase); ADM99731.1 (Protein involved in (DEPRECATED) molecular function unknown and (DEPRE); ADM99730.1 (Protein involved in (DEPRECATED) molecular function unknown and (DEPRE); ADM99729.1 (Protein involved in (DEPRECATED) molecular function unknown and (DEPRE); ADM99728.1 (Protein involved in (DEPRECATED) molecular function unknown and (DEPRE); ADM99727.1 (Putative regulatory protein); ADM99726.1 (Protein involved in (DEPRECATED) molecular function unknown and (DEPRE); ADM99725.1 (Putative prophage protein); ADM99724.1 (DNA primase traC); ADM99723.1 (Protein involved in (DEPRECATED) molecular function unknown and (DEPRE); ADM99722.1 (Protein involved in (DEPRECATED) molecular function unknown and (DEPRE); ADM96624.1 (Integrase); ADM96627.1 (Putative DNA-binding prophage protein); ADM96628.1 (Protein involved in transcription); ADM96629.1 (Putative prophage protein); ADM96630.1 (DNA primase); ADM96476.1 (Hypothetical transcriptional regulator ycjZ); ADM96477.1 (Transcriptional regulator); ADM96478.1 (Short-chain alcohol dehydrogenase); ADM96480.1 (Integrase); ADM96481.1 (Protein involved in (DEPRECATED) molecular function unknown and (DEPRE); ADM96482.1 (Putative DNA binding protein); ADM96485.1 (Protein involved in (DEPRECATED) molecular function unknown and (DEPRE); ADM96486.1 (DNA primase); ADM97009.1 (Very similar to the integrase of E. coli cryptic prophage CP4-57, and ); intA (Phage integrase); ADM98134.1 (Protein involved in (DEPRECATED) molecular function unknown and (DEPRE); ADM98133.1 (Protein involved in (DEPRECATED) molecular function unknown and (DEPRE); ADM98132.1 (Protein involved in (DEPRECATED) molecular function unknown and (DEPRE); ADM98131.1 (Protein involved in (DEPRECATED) molecular function unknown and (DEPRE); ADM98130.1 (Putative prophage protein); ADM98129.1 (Protein involved in (DEPRECATED) molecular function unknown and (DEPRE); ADM98128.1 (Protein involved in (DEPRECATED) molecular function unknown and (DEPRE); ADM98127.1 (DNA primase traC); ADM98126.1 (Protein involved in (DEPRECATED) molecular function unknown and (DEPRE); ADM98125.1 (Lysozyme); ADM98124.1 (Protein involved in (DEPRECATED) molecular function unknown and (DEPRE); ADM96771.1 (Integrase); ADM97226.1 (Integrase); ADM96483.1 (Protein involved in (DEPRECATED) molecular function unknown and (DEPRE); ADM96484.1 (Protein involved in (DEPRECATED) molecular function unknown and (DEPRE); ADM96761.1 (Integrase); ADM97755.1 (Protein involved in (DEPRECATED) molecular function unknown and (DEPRE)
Mixed, incl. Integrase/recombinase, N-terminal, and DNA-binding transcriptional activator AlpA: IS (IS, phage, Tn); ADM99732.1 (Integrase); ADM99731.1 (Protein involved in (DEPRECATED) molecular function unknown and (DEPRE); ADM99730.1 (Protein involved in (DEPRECATED) molecular function unknown and (DEPRE); ADM99729.1 (Protein involved in (DEPRECATED) molecular function unknown and (DEPRE); ADM99728.1 (Protein involved in (DEPRECATED) molecular function unknown and (DEPRE); ADM99727.1 (Putative regulatory protein); ADM99726.1 (Protein involved in (DEPRECATED) molecular function unknown and (DEPRE); ADM99725.1 (Putative prophage protein); ADM99724.1 (DNA primase traC); ADM99723.1 (Protein involved in (DEPRECATED) molecular function unknown and (DEPRE); ADM99722.1 (Protein involved in (DEPRECATED) molecular function unknown and (DEPRE); ADM96624.1 (Integrase); ADM96627.1 (Putative DNA-binding prophage protein); ADM96628.1 (Protein involved in transcription); ADM96629.1 (Putative prophage protein); ADM96630.1 (DNA primase); ADM96476.1 (Hypothetical transcriptional regulator ycjZ); ADM96477.1 (Transcriptional regulator); ADM96478.1 (Short-chain alcohol dehydrogenase); ADM96480.1 (Integrase); ADM96481.1 (Protein involved in (DEPRECATED) molecular function unknown and (DEPRE); ADM96482.1 (Putative DNA binding protein); ADM96485.1 (Protein involved in (DEPRECATED) molecular function unknown and (DEPRE); ADM96486.1 (DNA primase); ADM97009.1 (Very similar to the integrase of E. coli cryptic prophage CP4-57, and ); ADM96771.1 (Integrase); ADM97226.1 (Integrase); ADM96483.1 (Protein involved in (DEPRECATED) molecular function unknown and (DEPRE); ADM96484.1 (Protein involved in (DEPRECATED) molecular function unknown and (DEPRE); ADM96761.1 (Integrase); ADM97755.1 (Protein involved in (DEPRECATED) molecular function unknown and (DEPRE)
Mixed, incl. Integrase/recombinase, N-terminal, and Zinc-binding domain of primase-helicase: IS (IS, phage, Tn); ADM99732.1 (Integrase); ADM99731.1 (Protein involved in (DEPRECATED) molecular function unknown and (DEPRE); ADM99730.1 (Protein involved in (DEPRECATED) molecular function unknown and (DEPRE); ADM99729.1 (Protein involved in (DEPRECATED) molecular function unknown and (DEPRE); ADM99728.1 (Protein involved in (DEPRECATED) molecular function unknown and (DEPRE); ADM99727.1 (Putative regulatory protein); ADM99726.1 (Protein involved in (DEPRECATED) molecular function unknown and (DEPRE); ADM99725.1 (Putative prophage protein); ADM99724.1 (DNA primase traC); ADM99723.1 (Protein involved in (DEPRECATED) molecular function unknown and (DEPRE); ADM99722.1 (Protein involved in (DEPRECATED) molecular function unknown and (DEPRE); ADM96624.1 (Integrase); ADM96627.1 (Putative DNA-binding prophage protein); ADM96628.1 (Protein involved in transcription); ADM96629.1 (Putative prophage protein); ADM96630.1 (DNA primase); ADM97009.1 (Very similar to the integrase of E. coli cryptic prophage CP4-57, and ); ADM96771.1 (Integrase); ADM97226.1 (Integrase); ADM96761.1 (Integrase); ADM97755.1 (Protein involved in (DEPRECATED) molecular function unknown and (DEPRE)
Mostly uncharacterized, incl. Domain of unknown function DUF927, and Viral latency: ADM99732.1 (Integrase); ADM99731.1 (Protein involved in (DEPRECATED) molecular function unknown and (DEPRE); ADM99730.1 (Protein involved in (DEPRECATED) molecular function unknown and (DEPRE); ADM99729.1 (Protein involved in (DEPRECATED) molecular function unknown and (DEPRE); ADM99728.1 (Protein involved in (DEPRECATED) molecular function unknown and (DEPRE); ADM99727.1 (Putative regulatory protein); ADM99726.1 (Protein involved in (DEPRECATED) molecular function unknown and (DEPRE); ADM99725.1 (Putative prophage protein); ADM99724.1 (DNA primase traC); ADM99723.1 (Protein involved in (DEPRECATED) molecular function unknown and (DEPRE); ADM99722.1 (Protein involved in (DEPRECATED) molecular function unknown and (DEPRE)
Mixed, incl. Domain of unknown function DUF927, and DNA-binding transcriptional activator AlpA: ADM99729.1 (Protein involved in (DEPRECATED) molecular function unknown and (DEPRE); ADM99728.1 (Protein involved in (DEPRECATED) molecular function unknown and (DEPRE); ADM99727.1 (Putative regulatory protein); ADM99726.1 (Protein involved in (DEPRECATED) molecular function unknown and (DEPRE); ADM99725.1 (Putative prophage protein); ADM99724.1 (DNA primase traC)
